Ubiquinone biosynthesis in Aaosphaeria arxii CBS 175.79

Class: Cofactor biosynthesis. Proteins placed by automatic annotation (unreviewed entries).

Member: 2-methoxy-6-polyprenyl-1,4-benzoquinol methylase (EC 2.1.1.201). Genes: COQ5 (BU24DRAFT_416455, A0A6A5Y882)
  a 2-methoxy-6-(all-trans-polyprenyl)benzene-1,4-diol + S-adenosyl-L-methionine = a 5-methoxy-2-methyl-3-(all-trans-polyprenyl)benzene-1,4-diol + S-adenosyl-L-homocysteine + H(+) [RHEA:28286]
Member: 3-demethylubiquinol 3-O-methyltransferase (EC 2.1.1.64); polyprenyldihydroxybenzoate methyltransferase (EC 2.1.1.114). Genes: COQ3 (BU24DRAFT_416712, A0A6A5Y660)
  a 3-demethylubiquinol + S-adenosyl-L-methionine = a ubiquinol + S-adenosyl-L-homocysteine + H(+) [RHEA:44380]
  a 3-demethylubiquinone + S-adenosyl-L-methionine = a ubiquinone + S-adenosyl-L-homocysteine [RHEA:81215]
  a 3,4-dihydroxy-5-(all-trans-polyprenyl)benzoate + S-adenosyl-L-methionine = a 4-hydroxy-3-methoxy-5-(all-trans-polyprenyl)benzoate + S-adenosyl-L-homocysteine + H(+) [RHEA:44452]
Member: 4-hydroxybenzoate polyprenyltransferase (EC 2.5.1.39). Genes: BU24DRAFT_350371 (A0A6A5XLI3)
  an all-trans-polyprenyl diphosphate + 4-hydroxybenzoate = a 4-hydroxy-3-(all-trans-polyprenyl)benzoate + diphosphate [RHEA:44504]
Member: 3-demethoxyubiquinol 3-hydroxylase (EC 1.14.99.60). Genes: COQ7 (BU24DRAFT_416583, A0A6A5Y7Y7)
  a 5-methoxy-2-methyl-3-(all-trans-polyprenyl)benzene-1,4-diol + AH2 + O2 = a 3-demethylubiquinol + A + H2O [RHEA:50908]
Member: 4-hydroxy-3-methoxy-5-polyprenylbenzoate decarboxylase (EC 4.1.1.130). Genes: COQ4 (BU24DRAFT_430197, A0A6A5Y7N2)
  a 4-hydroxy-3-methoxy-5-(all-trans-polyprenyl)benzoate + H(+) = a 2-methoxy-6-(all-trans-polyprenyl)phenol + CO2 [RHEA:81179]
Member: 2-methoxy-6-polyprenylphenol 4-hydroxylase (EC 1.14.15.46); 4-hydroxy-3-polyprenylbenzoate 5-hydroxylase (EC 1.14.15.45). Genes: COQ6 (BU24DRAFT_394076, A0A6A5XJA4)
  a 2-methoxy-6-(all-trans-polyprenyl)phenol + 2 reduced [2Fe-2S]-[ferredoxin] + O2 + 2 H(+) = a 2-methoxy-6-(all-trans-polyprenyl)benzene-1,4-diol + 2 oxidized [2Fe-2S]-[ferredoxin] + H2O [RHEA:81183]
  a 4-hydroxy-3-(all-trans-polyprenyl)benzoate + 2 reduced [2Fe-2S]-[ferredoxin] + O2 + 2 H(+) = a 3,4-dihydroxy-5-(all-trans-polyprenyl)benzoate + 2 oxidized [2Fe-2S]-[ferredoxin] + H2O [RHEA:81195]
Other members. Genes: BU24DRAFT_435735 (A0A6A5XHT3)
